# Cell cycle organisation > DNA replication > elongation > DNA polymerase delta complex

Organism: Marchantia polymorpha
Source: MapMan bin assignment (PLAZA 5.0)

Cell cycle organisation > DNA replication > elongation > DNA polymerase delta complex > component POLD1 (1):
Mapoly0087s0021

Cell cycle organisation > DNA replication > elongation > DNA polymerase delta complex > component POLD2 (1):
- Mapoly0039s0092

Cell cycle organisation > DNA replication > elongation > DNA polymerase delta complex > component POLD3 (1):
Mapoly0011s0137

Cell cycle organisation > DNA replication > elongation > DNA polymerase delta complex > component POLD4 (2):
- Mapoly0002s0066
- Mapoly0080s0095

Identifier: 13.2.3.2
Parent bin: Cell cycle organisation > DNA replication > elongation
Child terms with annotated genes: Cell cycle organisation > DNA replication > elongation > DNA polymerase delta complex > component POLD1 (1); Cell cycle organisation > DNA replication > elongation > DNA polymerase delta complex > component POLD2 (1); Cell cycle organisation > DNA replication > elongation > DNA polymerase delta complex > component POLD3 (1); Cell cycle organisation > DNA replication > elongation > DNA polymerase delta complex > component POLD4 (2)
